Pyridoxal 5'-phosphate biosynthesis in Dictyobacter arantiisoli

Class: Cofactor biosynthesis. Proteins placed by automatic annotation (unreviewed entries).

Member: pyridoxal 5'-phosphate synthase (glutamine hydrolyzing) (EC 4.3.3.6). Genes: pdxS (KDI_03930, A0A5A5T797)
  aldehydo-D-ribose 5-phosphate + D-glyceraldehyde 3-phosphate + L-glutamine = pyridoxal 5'-phosphate + L-glutamate + phosphate + 3 H2O + H(+) [RHEA:31507]
Member: pyridoxal 5'-phosphate synthase (glutamine hydrolyzing) (EC 4.3.3.6); glutaminase (EC 3.5.1.2). Genes: pdxT (KDI_03940, A0A5A5T5W6)
  aldehydo-D-ribose 5-phosphate + D-glyceraldehyde 3-phosphate + L-glutamine = pyridoxal 5'-phosphate + L-glutamate + phosphate + 3 H2O + H(+) [RHEA:31507]
  L-glutamine + H2O = L-glutamate + NH4(+) [RHEA:15889]
